Pathway: Nucleotide excision repair - Fimbriimonas ginsengisoli
KEGG pathway fgi03420
Organism: Fimbriimonas ginsengisoli (Prokaryotes > Bacteria > Armatimonadota > Fimbriimonas)
The steps and any description are KEGG's general ones. This genome's genes are matched to them by orthology.
Class: Genetic Information Processing > Replication and repair

Nucleotide excision repair (NER) is a mechanism to recognize and repair bulky DNA damage caused by compounds, environmental carcinogens, and exposure to UV-light. In humans hereditary defects in the NER pathway are linked to at least three diseases: xeroderma pigmentosum (XP), Cockayne syndrome (CS), and trichothiodystrophy (TTD). The repair of damaged DNA involves at least 30 polypeptides within two different sub-pathways of NER known as transcription-coupled repair (TCR-NER) and global genome repair (GGR-NER). TCR refers to the expedited repair of lesions located in the actively transcribed strand of genes by RNA polymerase II (RNAP II). In GGR-NER the first step of damage recognition involves XPC-hHR23B complex together with XPE complex (in prokaryotes, uvrAB complex). The following steps of GGR-NER and TCR-NER are similar.

Genes
OP10G_3915: transcription-repair coupling factor [K03723; EC 5.6.2.4]
OP10G_0858: excinuclease ABC, A subunit [K03701]
OP10G_0871: excinuclease ABC subunit B [K03702]
OP10G_2926: excinuclease ABC, C subunit [K03703]
OP10G_1973: ATP-dependent DNA helicase UvrD/PcrA [K03657; EC 5.6.2.4]
OP10G_4608: NAD-dependent DNA ligase LigA [K01972; EC 6.5.1.2]
